Oxidative phosphorylation in Rhodococcus coprophilus

Class: Energy metabolism. Proteins placed by automatic annotation (unreviewed entries).

Member: cytochrome-c oxidase (EC 7.1.1.9). Genes: ctaD_1 (NCTC10994_01348, A0A2X4UAY3), ctaD_2 (NCTC10994_04039, A0A2X4UFY1)
  4 Fe(II)-[cytochrome c] + O2 + 8 H(+)(in) = 4 Fe(III)-[cytochrome c] + 2 H2O + 4 H(+)(out) [RHEA:11436]
